A KEGG organism pathway
Organism: Candidatus Planktophila vernalis (Prokaryotes > Bacteria > Actinomycetota > Planktophila)
Projected from a reference pathway through KEGG orthologs, so not all of it need apply to this organism.

[Reaction sequence 1]
(1) 5-Phospho-alpha-D-ribose 1-diphosphate <=> 1-(5-Phospho-D-ribosyl)-ATP. 1-(5-Phospho-D-ribosyl)-ATP + Diphosphate <=> ATP + 5-Phospho-alpha-D-ribose 1-diphosphate (R01071, EC 2.4.2.17). Catalysed by ATP phosphoribosyltransferase: A7sIIA15_03535.
(2) 1-(5-Phospho-D-ribosyl)-ATP => Phosphoribosyl-AMP. 1-(5-Phospho-D-ribosyl)-ATP + H2O <=> Phosphoribosyl-AMP + Diphosphate (R04035, EC 3.6.1.31). Catalysed by phosphoribosyl-ATP pyrophosphohydrolase: A7sIIA15_03515, A7sIIA15_03530.
(3) Phosphoribosyl-AMP => 5-(5-Phospho-D-ribosylaminoformimino)-1-(5-phosphoribosyl)-imidazole-4-carboxamide. Phosphoribosyl-AMP + H2O <=> 5-(5-Phospho-D-ribosylaminoformimino)-1-(5-phosphoribosyl)-imidazole-4-carboxamide (R04037, EC 3.5.4.19). Catalysed by phosphoribosyl-AMP cyclohydrolase: A7sIIA15_04140.
(4) 5-(5-Phospho-D-ribosylaminoformimino)-1-(5-phosphoribosyl)-imidazole-4-carboxamide <=> N-(5'-Phospho-D-1'-ribulosylformimino)-5-amino-1-(5''-phospho-D-ribosyl)-4-imidazolecarboxamide (R04640, EC 5.3.1.16). Catalysed by phosphoribosyl isomerase A: A7sIIA15_04150.
(5) N-(5'-Phospho-D-1'-ribulosylformimino)-5-amino-1-(5''-phospho-D-ribosyl)-4-imidazolecarboxamide => D-erythro-1-(Imidazol-4-yl)glycerol 3-phosphate. N-(5'-Phospho-D-1'-ribulosylformimino)-5-amino-1-(5''-phospho-D-ribosyl)-4-imidazolecarboxamide + L-Glutamine <=> D-erythro-1-(Imidazol-4-yl)glycerol 3-phosphate + 1-(5'-Phosphoribosyl)-5-amino-4-imidazolecarboxamide + L-Glutamate (R04558, EC 4.3.2.10). Catalysed by imidazole glycerol-phosphate synthase subunit HisF: A7sIIA15_04145; imidazole glycerol-phosphate synthase subunit HisH: A7sIIA15_04155.
(6) D-erythro-1-(Imidazol-4-yl)glycerol 3-phosphate => 3-(Imidazol-4-yl)-2-oxopropyl phosphate. D-erythro-1-(Imidazol-4-yl)glycerol 3-phosphate <=> 3-(Imidazol-4-yl)-2-oxopropyl phosphate + H2O (R03457, EC 4.2.1.19). Catalysed by imidazoleglycerol-phosphate dehydratase: A7sIIA15_04160.
(7) 3-(Imidazol-4-yl)-2-oxopropyl phosphate <=> L-Histidinol phosphate. L-Histidinol phosphate + 2-Oxoglutarate <=> 3-(Imidazol-4-yl)-2-oxopropyl phosphate + L-Glutamate (R03243, EC 2.6.1.9). Catalysed by histidinol-phosphate aminotransferase: A7sIIA15_04165.
(8) L-Histidinol phosphate => L-Histidinol. L-Histidinol phosphate + H2O <=> L-Histidinol + Orthophosphate (R03013, EC 3.1.3.15). Catalysed by histidinol-phosphatase: A7sIIA15_01330.
(9) L-Histidinol => L-Histidinal. L-Histidinol + NAD+ <=> L-Histidinal + NADH + H+ (R03012, EC 1.1.1.23). Catalysed by histidinol dehydrogenase: A7sIIA15_04170.
(10) L-Histidinal => L-Histidine. L-Histidinal + H2O + NAD+ <=> L-Histidine + NADH + H+ (R01163, EC 1.1.1.23). Catalysed by histidinol dehydrogenase: A7sIIA15_04170.

[Further reactions]
  Imidazole-4-acetaldehyde => Imidazole-4-acetate. Imidazole-4-acetaldehyde + NAD+ + H2O <=> Imidazole-4-acetate + NADH + H+ (R04065, EC 1.2.1.3). Catalysed by aldehyde dehydrogenase (NAD+): A7sIIA15_05740.

The pathway described above: Histidine metabolism - Candidatus Planktophila vernalis
KEGG pathway pvn00340
Class: Metabolism > Amino acid metabolism

[Modules complete in this genome]
  Histidine biosynthesis, PRPP => histidine (M00026)
